Pathway: Phosphonate and phosphinate metabolism - Macaca fascicularis (crab-eating macaque)
KEGG pathway mcf00440
Organism: Macaca fascicularis (crab-eating macaque) (Eukaryotes > Animals > Mammals > Primates)
The steps and any description are KEGG's general ones. This genome's genes are matched to them by orthology.
Class: Metabolism > Metabolism of other amino acids

Natural products containing carbon-phosphorous bonds, so-called C-P compounds, are derivatives of phosphonate and phosphinate with substitution of alkyl group for hydrogen of phosphorus-hydrogen bonds. C-P compounds have been found in many organisms, but only protists and bacteria, mostly Actinobacteria, have biosynthetic capacity. A common reaction in the biosynthetic pathway is C-P bond forming reaction from phosphoenolpyruvate (PEP) to phosphonopyruvate (PnPy) catalyzed by PEP phosphomutase. 2-Aminoethylphosphonate (AEP) is the most abundant C-P compound in the natural world. AEP derivatives include phosphonoprotein, phosphonoglycan, and phosphonolipid. Other known C-P compounds are bioactive substances used in medicine (antibiotics) and agriculture (herbicide) such as fosfomycin, FR-33289, rhizocticin, and bialaphos.

[Reactions]
- 2-Aminoethylphosphonate => CMP-2-aminoethylphosphonate. CTP + 2-Aminoethylphosphonate <=> Diphosphate + CMP-2-aminoethylphosphonate (R04247, EC 2.7.7.14). Catalysed by ethanolamine-phosphate cytidylyltransferase: PCYT2 (101866194).
- CMP-2-aminoethylphosphonate => Diacylglyceryl-2-aminoethylphosphonate. CMP-2-aminoethylphosphonate + 1,2-Diacyl-sn-glycerol <=> CMP + Diacylglyceryl-2-aminoethylphosphonate (R04920, EC 2.7.8.1). Catalysed by ethanolaminephosphotransferase: SELENOI (102146812); choline/ethanolamine phosphotransferase: CEPT1 (101926162).
- N-Trimethyl-2-aminoethylphosphonate => CMP-N-trimethyl-2-aminoethylphosphonate. CTP + N-Trimethyl-2-aminoethylphosphonate <=> Diphosphate + CMP-N-trimethyl-2-aminoethylphosphonate (R02590, EC 2.7.7.15). Catalysed by choline-phosphate cytidylyltransferase: PCYT1B (102119838), PCYT1A (102138816).
- CMP-N-trimethyl-2-aminoethylphosphonate => Diacylglyceryl-N-trimethyl-2-aminoethylphosphonate. CMP-N-trimethyl-2-aminoethylphosphonate + 1,2-Diacyl-sn-glycerol <=> CMP + Diacylglyceryl-N-trimethyl-2-aminoethylphosphonate (R04922, EC 2.7.8.2). Catalysed by diacylglycerol cholinephosphotransferase: CHPT1 (102122766); choline/ethanolamine phosphotransferase: CEPT1.
